MapMan bin: RNA processing > pre-mRNA splicing
Species: Elaeis guineensis
Database: MapMan bin assignment (PLAZA 5.0)
Identifier: 16.2
Parent bin: RNA processing
Child terms with annotated genes: RNA processing > pre-mRNA splicing > U2-type-intron-specific major spliceosome (75); RNA processing > pre-mRNA splicing > U1/U2/U4/U5-associated Sm accessory ribonucleoprotein complex (16); RNA processing > pre-mRNA splicing > U6-associated LSm accessory ribonucleoprotein complex (10); RNA processing > pre-mRNA splicing > U12-type-intron-specific minor spliceosome (10); RNA processing > pre-mRNA splicing > spliceosome-associated non-snRNP MOS4-associated complex (MAC) (19); RNA processing > pre-mRNA splicing > spliceosome-associated non-snRNP factor activities (34); RNA processing > pre-mRNA splicing > spliceosome assembly and disassembly (18); RNA processing > pre-mRNA splicing > intron-lariat-RNA degrading (1)

RNA processing > pre-mRNA splicing > U2-type-intron-specific major spliceosome (75):
- p5.00_sc00001_p0040
- p5.00_sc00001_p0836
- p5.00_sc00002_p0231
- p5.00_sc00002_p0256
- p5.00_sc00004_p0059
- p5.00_sc00004_p0149
- p5.00_sc00004_p0178
- p5.00_sc00005_p0138
- p5.00_sc00005_p0154
- p5.00_sc00006_p0129
- p5.00_sc00007_p0054
- p5.00_sc00009_p0058
- p5.00_sc00009_p0182
- p5.00_sc00010_p0061
- p5.00_sc00010_p0062
- p5.00_sc00011_p0046
- p5.00_sc00011_p0107
- p5.00_sc00018_p0101
- p5.00_sc00019_p0049
- p5.00_sc00020_p0041
- p5.00_sc00022_p0045
- p5.00_sc00023_p0034
- p5.00_sc00025_p0031
- p5.00_sc00025_p0078
- p5.00_sc00026_p0023
- p5.00_sc00027_p0074
- p5.00_sc00029_p0019
- p5.00_sc00030_p0112
- p5.00_sc00031_p0146
- p5.00_sc00034_p0128
- p5.00_sc00035_p0110
- p5.00_sc00036_p0020
- p5.00_sc00042_p0094
- p5.00_sc00043_p0090
- p5.00_sc00043_p0092
- p5.00_sc00043_p0096
- p5.00_sc00043_p0097
- p5.00_sc00052_p0037
- p5.00_sc00055_p0034
- p5.00_sc00056_p0050
- p5.00_sc00068_p0030
- p5.00_sc00071_p0042
- p5.00_sc00072_p0087
- p5.00_sc00077_p0049
- p5.00_sc00078_p0005
- p5.00_sc00080_p0019
- p5.00_sc00082_p0050
- p5.00_sc00083_p0046
- p5.00_sc00094_p0039
- p5.00_sc00097_p0046
- p5.00_sc00100_p0039
- p5.00_sc00103_p0118
- p5.00_sc00103_p0127
- p5.00_sc00106_p0026
- p5.00_sc00113_p0036
- p5.00_sc00123_p0039
- p5.00_sc00127_p0039
- p5.00_sc00127_p0040
- p5.00_sc00136_p0011
- p5.00_sc00152_p0011
- p5.00_sc00153_p0006
- p5.00_sc00167_p0051
- p5.00_sc00192_p0013
- p5.00_sc00210_p0003
- p5.00_sc00223_p0006
- p5.00_sc00229_p0012
- p5.00_sc00298_p0004
- p5.00_sc00302_p0001
- p5.00_sc00335_p0021
- p5.00_sc00345_p0004
- p5.00_sc00348_p0021
- p5.00_sc00423_p0023
- p5.00_sc00801_p0001
- p5.00_sc02349_p0001
- p5.00_sc08609_p0001

RNA processing > pre-mRNA splicing > U1/U2/U4/U5-associated Sm accessory ribonucleoprotein complex (16):
- p5.00_sc00005_p0186
- p5.00_sc00011_p0025
- p5.00_sc00012_p0006
- p5.00_sc00014_p0168
- p5.00_sc00019_p0010
- p5.00_sc00019_p0156
- p5.00_sc00020_p0056
- p5.00_sc00020_p0071
- p5.00_sc00042_p0082
- p5.00_sc00071_p0100
- p5.00_sc00087_p0009
- p5.00_sc00113_p0065
- p5.00_sc00182_p0078
- p5.00_sc00205_p0033
- p5.00_sc01931_p0001
- p5.00_sc27566_p0001

RNA processing > pre-mRNA splicing > U6-associated LSm accessory ribonucleoprotein complex (10):
- p5.00_sc00008_p0176
- p5.00_sc00020_p0180
- p5.00_sc00022_p0091
- p5.00_sc00035_p0171
- p5.00_sc00036_p0062
- p5.00_sc00037_p0159
- p5.00_sc00056_p0004
- p5.00_sc00070_p0058
- p5.00_sc00070_p0097
- p5.00_sc00073_p0067

RNA processing > pre-mRNA splicing > U12-type-intron-specific minor spliceosome (10):
- p5.00_sc00002_p0013
- p5.00_sc00007_p0170
- p5.00_sc00013_p0077
- p5.00_sc00033_p0198
- p5.00_sc00034_p0050
- p5.00_sc00050_p0091
- p5.00_sc00110_p0012
- p5.00_sc00403_p0005
- p5.00_sc00438_p0003
- p5.00_sc00438_p0004

RNA processing > pre-mRNA splicing > spliceosome-associated non-snRNP MOS4-associated complex (MAC) (19):
- p5.00_sc00077_p0010
- p5.00_sc00049_p0147
- p5.00_sc00508_p0016
- p5.00_sc00120_p0031
- p5.00_sc00143_p0007
- p5.00_sc00077_p0089
- p5.00_sc00013_p0124
- p5.00_sc00025_p0125
- p5.00_sc00021_p0050
- p5.00_sc00068_p0090
- p5.00_sc00012_p0038
- p5.00_sc00033_p0006
- p5.00_sc00012_p0134
- p5.00_sc00019_p0199
- p5.00_sc00002_p0477
- p5.00_sc00025_p0124
- p5.00_sc00083_p0062
- p5.00_sc00054_p0028
- p5.00_sc00050_p0067

RNA processing > pre-mRNA splicing > spliceosome-associated non-snRNP factor activities (34):
- p5.00_sc00001_p0032
- p5.00_sc00001_p0033
- p5.00_sc00001_p0622
- p5.00_sc00002_p0310
- p5.00_sc00002_p0316
- p5.00_sc00003_p0115
- p5.00_sc00009_p0046
- p5.00_sc00016_p0170
- p5.00_sc00016_p0171
- p5.00_sc00016_p0172
- p5.00_sc00018_p0091
- p5.00_sc00019_p0139
- p5.00_sc00020_p0034
- p5.00_sc00024_p0010
- p5.00_sc00025_p0021
- p5.00_sc00035_p0098
- p5.00_sc00036_p0013
- p5.00_sc00039_p0114
- p5.00_sc00042_p0037
- p5.00_sc00044_p0109
- p5.00_sc00053_p0001
- p5.00_sc00053_p0025
- p5.00_sc00058_p0096
- p5.00_sc00070_p0091
- p5.00_sc00071_p0091
- p5.00_sc00081_p0030
- p5.00_sc00086_p0033
- p5.00_sc00149_p0021
- p5.00_sc00184_p0020
- p5.00_sc00184_p0021
- p5.00_sc00184_p0022
- p5.00_sc00205_p0048
- p5.00_sc00251_p0001
- p5.00_sc01562_p0001

RNA processing > pre-mRNA splicing > spliceosome assembly and disassembly (18):
p5.00_sc00001_p0820 p5.00_sc00005_p0299 p5.00_sc00006_p0079 p5.00_sc00009_p0120 p5.00_sc00009_p0121 p5.00_sc00018_p0138 p5.00_sc00025_p0126 p5.00_sc00028_p0108 p5.00_sc00031_p0154 p5.00_sc00039_p0111 p5.00_sc00048_p0028 p5.00_sc00064_p0019 p5.00_sc00079_p0011 p5.00_sc00096_p0001 p5.00_sc00118_p0050 p5.00_sc00227_p0001 p5.00_sc00346_p0012 p5.00_sc00346_p0013

RNA processing > pre-mRNA splicing > intron-lariat-RNA degrading (1):
- p5.00_sc00123_p0050
